Organism: Solilutibacter silvestris. Proteins placed by automatic annotation (unreviewed entries).

Sub-pathway: protein N(6)-(lipoyl)lysine from octanoyl-[acyl-carrier-protein]
Step 1 of 2: lipoyl(octanoyl) transferase (EC 2.3.1.181). Genes: lipB (Lysil_0030, A0A2K1Q032)
  octanoyl-[ACP] + L-lysyl-[protein] = N(6)-octanoyl-L-lysyl-[protein] + holo-[ACP] + H(+) [RHEA:17665]
Step 2 of 2: lipoyl synthase (EC 2.8.1.8). Genes: lipA (Lysil_0029, A0A2K1Q033)
  [[Fe-S] cluster scaffold protein carrying a second [4Fe-4S](2+) cluster] + N(6)-octanoyl-L-lysyl-[protein] + 2 oxidized [2Fe-2S]-[ferredoxin] + 2 S-adenosyl-L-methionine + 4 H(+) = [[Fe-S] cluster scaffold protein] + N(6)-[(R)-dihydrolipoyl]-L-lysyl-[protein] + 4 Fe(3+) + 2 hydrogen sulfide + 2 5'-deoxyadenosine + 2 L-methionine + 2 reduced [2Fe-2S]-[ferredoxin] [RHEA:16585]

Pathway: protein lipoylation via endogenous pathway (protein modification) in Solilutibacter silvestris.
